Organism: Luteimonas salinisoli. Proteins placed by automatic annotation (unreviewed entries).

Member: phosphatidylglycerol--prolipoprotein diacylglyceryl transferase (EC 2.5.1.145). Genes: lgt (H0E84_10005, A0A853JDT2)
  L-cysteinyl-[prolipoprotein] + a 1,2-diacyl-sn-glycero-3-phospho-(1'-sn-glycerol) = an S-1,2-diacyl-sn-glyceryl-L-cysteinyl-[prolipoprotein] + sn-glycerol 1-phosphate + H(+) [RHEA:56712]

Pathway: lipoprotein biosynthesis (diacylglyceryl transfer) (protein modification) in Luteimonas salinisoli.
